# RNA biosynthesis > RNA polymerase II-dependent transcription > transcription elongation > PAF1C transcription initiation and elongation complex > component ELF7/PAF1

Organism: Daucus carota
Source: MapMan bin assignment (PLAZA 5.0)

Genes assigned to this bin (1):
- DCAR_016188

Identifier: 15.3.5.1.1
Parent bin: RNA biosynthesis > RNA polymerase II-dependent transcription > transcription elongation > PAF1C transcription initiation and elongation complex
